UDP-N-acetyl-alpha-D-glucosamine biosynthesis in Clostridium homopropionicum DSM 5847

Class: Nucleotide-sugar biosynthesis. Proteins placed by automatic annotation (unreviewed entries).

Sub-pathway: UDP-N-acetyl-alpha-D-glucosamine from N-acetyl-alpha-D-glucosamine 1-phosphate
Step 1 of 1: UDP-N-acetylglucosamine diphosphorylase (EC 2.7.7.23); glucosamine-1-phosphate N-acetyltransferase (EC 2.3.1.157). Genes: glmU_2 (CLHOM_28330, A0A0L6Z745)
  N-acetyl-alpha-D-glucosamine 1-phosphate + UTP + H(+) = UDP-N-acetyl-alpha-D-glucosamine + diphosphate [RHEA:13509]
  alpha-D-glucosamine 1-phosphate + acetyl-CoA = N-acetyl-alpha-D-glucosamine 1-phosphate + CoA + H(+) [RHEA:13725]
